Organism: Kaistella haifensis DSM 19056. Proteins placed by automatic annotation (unreviewed entries).

Sub-pathway: (S)-3-hydroxy-3-methylglutaryl-CoA from (R)-mevalonate
Step 1 of 1: hydroxymethylglutaryl-CoA reductase (EC 1.1.1.88). Genes: AP75_06375 (A0A2D0A6D2)
  (R)-mevalonate + 2 NAD(+) + CoA = (3S)-3-hydroxy-3-methylglutaryl-CoA + 2 NADH + 2 H(+) [RHEA:14833]

Pathway: (R)-mevalonate degradation (metabolic intermediate metabolism) in Kaistella haifensis DSM 19056.
